Peptidoglycan biosynthesis - Vibrio metoecus
KEGG pathway vmt00550
Organism: Vibrio metoecus (Prokaryotes > Bacteria > other Gammaproteobacteria > Vibrio)
Genes are placed on KEGG's reference pathway by orthology. The organism may not use every step.
Class: Metabolism > Glycan biosynthesis and metabolism

[Reactions]
* UDP-N-acetyl-alpha-D-glucosamine => UDP-N-acetyl-3-(1-carboxyvinyl)-D-glucosamine. Phosphoenolpyruvate + UDP-N-acetyl-alpha-D-glucosamine <=> UDP-N-acetyl-3-(1-carboxyvinyl)-D-glucosamine + Orthophosphate (R00660, EC 2.5.1.7). Catalysed by UDP-N-acetylglucosamine 1-carboxyvinyltransferase: murA (QYQ96_01875).
* UDP-N-acetyl-3-(1-carboxyvinyl)-D-glucosamine => UDP-N-acetylmuramate. UDP-N-acetylmuramate + NAD+ <=> UDP-N-acetyl-3-(1-carboxyvinyl)-D-glucosamine + NADH + H+ (R03191, EC 1.3.1.98). Catalysed by UDP-N-acetylmuramate dehydrogenase: murB (QYQ96_12310).
* UDP-N-acetylmuramate => UDP-N-acetylmuramoyl-L-alanine. ATP + UDP-N-acetylmuramate + L-Alanine <=> ADP + Orthophosphate + UDP-N-acetylmuramoyl-L-alanine (R03193, EC 6.3.2.8). Catalysed by UDP-N-acetylmuramate--alanine ligase: murC (QYQ96_02475).
* UDP-N-acetylmuramoyl-L-alanine => UDP-N-acetylmuramoyl-L-alanyl-D-glutamate. ATP + UDP-N-acetylmuramoyl-L-alanine + D-Glutamate <=> ADP + Orthophosphate + UDP-N-acetylmuramoyl-L-alanyl-D-glutamate (R02783, EC 6.3.2.9). Catalysed by UDP-N-acetylmuramoylalanine--D-glutamate ligase: murD (QYQ96_02460).
* UDP-N-acetylmuramoyl-L-alanyl-gamma-D-glutamyl-L-lysine + D-Alanyl-D-alanine => UDPMurNAc(oyl-L-Ala-D-gamma-Glu-L-Lys-D-Ala-D-Ala). ATP + UDP-N-acetylmuramoyl-L-alanyl-gamma-D-glutamyl-L-lysine + D-Alanyl-D-alanine <=> ADP + Orthophosphate + UDPMurNAc(oyl-L-Ala-D-gamma-Glu-L-Lys-D-Ala-D-Ala) (R04573, EC 6.3.2.10). Catalysed by UDP-N-acetylmuramoyl-tripeptide--D-alanyl-D-alanine ligase: murF (QYQ96_02450).
* UDPMurNAc(oyl-L-Ala-D-gamma-Glu-L-Lys-D-Ala-D-Ala) + di-trans,poly-cis-Undecaprenyl phosphate => MurAc(oyl-L-Ala-D-gamma-Glu-L-Lys-D-Ala-D-Ala)-diphospho-undecaprenol. UDPMurNAc(oyl-L-Ala-D-gamma-Glu-L-Lys-D-Ala-D-Ala) + di-trans,poly-cis-Undecaprenyl phosphate <=> UMP + MurAc(oyl-L-Ala-D-gamma-Glu-L-Lys-D-Ala-D-Ala)-diphospho-undecaprenol (R05629, EC 2.7.8.13). Catalysed by phospho-N-acetylmuramoyl-pentapeptide-transferase: mraY (QYQ96_02455).
* MurAc(oyl-L-Ala-D-gamma-Glu-L-Lys-D-Ala-D-Ala)-diphospho-undecaprenol => Undecaprenyl-diphospho-N-acetylmuramoyl-(N-acetylglucosamine)-L-alanyl-gamma-D-glutamyl-L-lysyl-D-alanyl-D-alanine. MurAc(oyl-L-Ala-D-gamma-Glu-L-Lys-D-Ala-D-Ala)-diphospho-undecaprenol + UDP-N-acetyl-alpha-D-glucosamine <=> Undecaprenyl-diphospho-N-acetylmuramoyl-(N-acetylglucosamine)-L-alanyl-gamma-D-glutamyl-L-lysyl-D-alanyl-D-alanine + UDP (R05662, EC 2.4.1.227). Catalysed by UDP-N-acetylglucosamine--N-acetylmuramyl-(pentapeptide) pyrophosphoryl-undecaprenol N-acetylglucosamine transferase: murG (QYQ96_02470).
* UDP-N-acetylmuramoyl-L-alanyl-D-glutamate => UDP-N-acetylmuramoyl-L-alanyl-gamma-D-glutamyl-meso-2,6-diaminopimelate. ATP + UDP-N-acetylmuramoyl-L-alanyl-D-glutamate + meso-2,6-Diaminoheptanedioate <=> ADP + Orthophosphate + UDP-N-acetylmuramoyl-L-alanyl-gamma-D-glutamyl-meso-2,6-diaminopimelate (R02788, EC 6.3.2.13). Catalysed by UDP-N-acetylmuramoyl-L-alanyl-D-glutamate--2,6-diaminopimelate ligase: murE (QYQ96_02445).
* UDP-N-acetylmuramoyl-L-alanyl-gamma-D-glutamyl-meso-2,6-diaminopimelate + D-Alanyl-D-alanine => UDP-N-acetylmuramoyl-L-alanyl-D-glutamyl-6-carboxy-L-lysyl-D-alanyl-D-alanine. ATP + UDP-N-acetylmuramoyl-L-alanyl-gamma-D-glutamyl-meso-2,6-diaminopimelate + D-Alanyl-D-alanine <=> ADP + Orthophosphate + UDP-N-acetylmuramoyl-L-alanyl-D-glutamyl-6-carboxy-L-lysyl-D-alanyl-D-alanine (R04617, EC 6.3.2.10). Catalysed by UDP-N-acetylmuramoyl-tripeptide--D-alanyl-D-alanine ligase: murF.
* UDP-N-acetylmuramoyl-L-alanyl-D-glutamyl-6-carboxy-L-lysyl-D-alanyl-D-alanine + di-trans,poly-cis-Undecaprenyl phosphate => Undecaprenyl-diphospho-N-acetylmuramoyl-L-alanyl-D-glutamyl-meso-2,6-diaminopimeloyl-D-alanyl-D-alanine. UDP-N-acetylmuramoyl-L-alanyl-D-glutamyl-6-carboxy-L-lysyl-D-alanyl-D-alanine + di-trans,poly-cis-Undecaprenyl phosphate <=> UMP + Undecaprenyl-diphospho-N-acetylmuramoyl-L-alanyl-D-glutamyl-meso-2,6-diaminopimeloyl-D-alanyl-D-alanine (R05630, EC 2.7.8.13). Catalysed by phospho-N-acetylmuramoyl-pentapeptide-transferase: mraY.
* Undecaprenyl-diphospho-N-acetylmuramoyl-L-alanyl-D-glutamyl-meso-2,6-diaminopimeloyl-D-alanyl-D-alanine => Undecaprenyl-diphospho-N-acetylmuramoyl-(N-acetylglucosamine)-L-alanyl-D-glutamyl-meso-2,6-diaminopimeloyl-D-alanyl-D-alanine. Undecaprenyl-diphospho-N-acetylmuramoyl-L-alanyl-D-glutamyl-meso-2,6-diaminopimeloyl-D-alanyl-D-alanine + UDP-N-acetyl-alpha-D-glucosamine <=> Undecaprenyl-diphospho-N-acetylmuramoyl-(N-acetylglucosamine)-L-alanyl-D-glutamyl-meso-2,6-diaminopimeloyl-D-alanyl-D-alanine + UDP (R05032, EC 2.4.1.227). Catalysed by UDP-N-acetylglucosamine--N-acetylmuramyl-(pentapeptide) pyrophosphoryl-undecaprenol N-acetylglucosamine transferase: murG.
* UDP-N-acetyl-3-(1-carboxyvinyl)-D-glucosamine => UDP-N-acetylmuramate. UDP-N-acetylmuramate + NADP+ <=> UDP-N-acetyl-3-(1-carboxyvinyl)-D-glucosamine + NADPH + H+ (R03192, EC 1.3.1.98). Catalysed by UDP-N-acetylmuramate dehydrogenase: murB.
* D-Alanine <=> D-Alanyl-D-alanine. ATP + 2 D-Alanine <=> ADP + Orthophosphate + D-Alanyl-D-alanine (R01150, EC 6.3.2.4). Catalysed by D-alanine-D-alanine ligase: QYQ96_14380.
* trans,trans-Farnesyl diphosphate => di-trans,poly-cis-Undecaprenyl diphosphate. trans,trans-Farnesyl diphosphate + 8 Isopentenyl diphosphate <=> di-trans,poly-cis-Undecaprenyl diphosphate + 8 Diphosphate (R06447, EC 2.5.1.31). Catalysed by undecaprenyl diphosphate synthase: uppS (QYQ96_03110).
* di-trans,poly-cis-Undecaprenyl diphosphate => di-trans,poly-cis-Undecaprenyl phosphate. di-trans,poly-cis-Undecaprenyl diphosphate + H2O <=> di-trans,poly-cis-Undecaprenyl phosphate + Orthophosphate (R05627, EC 3.6.1.27). Catalysed by undecaprenyl-diphosphatase: QYQ96_11235; undecaprenyl-diphosphatase: QYQ96_02055.

[Other genes on the map]
* QYQ96_01290: penicillin-binding protein 1A [K05366; EC 2.4.99.28, 3.4.16.4]
* mrcB (QYQ96_10855): penicillin-binding protein 1B [K05365; EC 2.4.99.28, 3.4.16.4]
* ftsW (QYQ96_02465): cell division protein FtsW [K03588; EC 2.4.99.28]
* rodA (QYQ96_09245): rod shape-determining protein RodA [K05837; EC 2.4.99.28]
* mrdA (QYQ96_09240): penicillin-binding protein 2 [K05515; EC 3.4.16.4]
* QYQ96_02440: penicillin-binding transpeptidase domain-containing protein [K03587; EC 3.4.16.4]
* QYQ96_09255: serine hydrolase [K07258; EC 3.4.16.4]
* QYQ96_16330: D-alanyl-D-alanine carboxypeptidase family protein [K07258; EC 3.4.16.4]
* dacB (QYQ96_10715): serine-type D-Ala-D-Ala carboxypeptidase [K07259; EC 3.4.16.4, 3.4.21.-]
